UMP biosynthesis via de novo pathway in Trinickia symbiotica

Class: Pyrimidine metabolism. Proteins placed by automatic annotation (unreviewed entries).

Sub-pathway: (S)-dihydroorotate from bicarbonate
Step 1 of 3: carbamoyl-phosphate synthase (glutamine-hydrolyzing) (EC 6.3.5.5); glutaminase (EC 3.5.1.2). Genes: carA (C0Z20_24690, A0A2N7WUY4)
  hydrogencarbonate + L-glutamine + 2 ATP + H2O = carbamoyl phosphate + L-glutamate + 2 ADP + phosphate + 2 H(+) [RHEA:18633]
  L-glutamine + H2O = L-glutamate + NH4(+) [RHEA:15889]
Step 1 of 3: carbamoyl-phosphate synthase (glutamine-hydrolyzing) (EC 6.3.5.5); carbamoyl-phosphate synthase (ammonia) (EC 6.3.4.16). Genes: carB (C0Z20_24695, A0A2N7WV49)
  hydrogencarbonate + L-glutamine + 2 ATP + H2O = carbamoyl phosphate + L-glutamate + 2 ADP + phosphate + 2 H(+) [RHEA:18633]
  hydrogencarbonate + NH4(+) + 2 ATP = carbamoyl phosphate + 2 ADP + phosphate + 2 H(+) [RHEA:18029]
Step 2 of 3: aspartate carbamoyltransferase (EC 2.1.3.2). Genes: C0Z20_15765 (A0A2N7X212), pyrB (C0Z20_09095, A0A2N7X5K0)
  carbamoyl phosphate + L-aspartate = N-carbamoyl-L-aspartate + phosphate + H(+) [RHEA:20013]
Step 3 of 3: dihydroorotase (EC 3.5.2.3). Genes: pyrC (C0Z20_22805, A0A2N7WYW7)
  (S)-dihydroorotate + H2O = N-carbamoyl-L-aspartate + H(+) [RHEA:24296]

Sub-pathway: orotate from (S)-dihydroorotate (quinone route)
Step 1 of 1: dihydroorotate dehydrogenase (quinone) (EC 1.3.5.2). Genes: pyrD (C0Z20_29050, A0A2N7WND6)
  (S)-dihydroorotate + a quinone = orotate + a quinol [RHEA:30187]

Sub-pathway: UMP from orotate
Step 1 of 2: orotate phosphoribosyltransferase (EC 2.4.2.10). Genes: pyrE (C0Z20_26900, A0A2N7WRN9)
  orotidine 5'-phosphate + diphosphate = orotate + 5-phospho-alpha-D-ribose 1-diphosphate [RHEA:10380]
Step 2 of 2: orotidine-5'-phosphate decarboxylase (EC 4.1.1.23). Genes: pyrF (C0Z20_23025, A0A2N7WZ08)
  orotidine 5'-phosphate + H(+) = UMP + CO2 [RHEA:11596]
